A KEGG organism pathway
Organism: Perognathus longimembris pacificus (Pacific pocket mouse) (Eukaryotes > Animals > Mammals > Rodents)
Genes are placed on KEGG's reference pathway by orthology. The organism may not use every step.

## Interactions and regulation (reference wiring, genes placed by orthology)
* Crebbp/Ep300 binds Hif1a/Epas1.
* Hif1a/Epas1 induces expression of Slc2a1, Vegfa, Tgfb1/Tgfb2/Tgfb3, Pdgfb and Tgfa.
* Egln2/Egln3/Egln1 activates Hif1a/Epas1.
* Arnt/Arnt2/125368185 [ARNT2] binds Hif1a/Epas1.
* Hgf activates Met.
* Met activates Gab1 by phosphorylation.
* Met activates Grb2.
* Grb2 activates Sos1/Sos2.
* Gab1 activates Pik3cb group (Pik3cb, Pik3ca, Pik3cd, Pik3r2, Pik3r3, Pik3r1), Crkl/Crk, Ptpn11 and Grb2.
* Ptpn11 acts indirectly on Mapk3/Mapk1.
* Mapk3/Mapk1 activates Ets1 and Jun by phosphorylation.
* Crkl/Crk activates Rapgef1.
* Rapgef1 activates Rap1a/Rap1b/125345750 [RAP1B].
* Pik3cb group acts indirectly on Akt2 group (Akt2, Akt3, Akt1, 125363440 [AKT]).
* Akt2 group inhibits Bad.
* Braf/Raf1/Araf activates Map2k1/Map2k2 by phosphorylation.
* Map2k1/Map2k2 activates Mapk3/Mapk1 by phosphorylation.
* Rac1/125343037 [RAC1] activates Pak1 group (Pak1, Pak2, Pak3, Pak4, Pak5, Pak6).
* Cdc42/125345861 [CDC42] activates Pak1 group.
* Fumarate inhibits Egln2/Egln3/Egln1.

## Genes
* Pik3cb (125342393): phosphatidylinositol 4,5-bisphosphate 3-kinase catalytic subunit beta isoform [K00922; EC 2.7.1.153]
* Pik3ca (125351954): phosphatidylinositol 4,5-bisphosphate 3-kinase catalytic subunit alpha isoform [K00922; EC 2.7.1.153]
* Pik3cd (125354550): LOW QUALITY PROTEIN: phosphatidylinositol 4,5-bisphosphate 3-kinase catalytic subunit delta isoform [K00922; EC 2.7.1.153]
* Fh (125359246): fumarate hydratase, class II [K01679; EC 4.2.1.2]
* Bad (125362685): bcl2-associated agonist of cell death isoform X1 [K02158]
* Pik3r2 (125348916): phosphatidylinositol 3-kinase regulatory subunit beta [K02649]
* Pik3r3 (125355095): phosphatidylinositol 3-kinase regulatory subunit gamma [K02649]
* Pik3r1 (125367817): phosphatidylinositol 3-kinase regulatory subunit alpha isoform X1 [K02649]
* Ets1 (125349488): protein C-ets-1 isoform X1 [K02678]
* Hras (125362333): GTPase HRas isoform X1 [K02833]
* Sos1 (125356532): son of sevenless homolog 1 isoform X1 [K03099]
* Sos2 (125363420): son of sevenless homolog 2 isoform X1 [K03099]
* 125350718: E3 ubiquitin-protein ligase RBX1-like [K03868; EC 2.3.2.32]
* Rbx1 (125358037): E3 ubiquitin-protein ligase RBX1 [K03868; EC 2.3.2.32]
* Cul2 (125366712): cullin-2 isoform X1 [K03870]
* Vhl (125358798): von Hippel-Lindau disease tumor suppressor isoform X1 [K03871]
* Eloc (125360783): elongin-C [K03872]
* Elob (125341025): elongin-B [K03873]
* 125344018: elongin-B-like [K03873]
* Rap1a (125355399): ras-related protein Rap-1A isoform X1 [K04353]
* Grb2 (125365698): growth factor receptor-bound protein 2 isoform X1 [K04364]
* Braf (125347225): serine/threonine-protein kinase B-raf isoform X1 [K04365; EC 2.7.11.1]
* Raf1 (125358819): RAF proto-oncogene serine/threonine-protein kinase isoform X1 [K04366; EC 2.7.11.1]
* Map2k1 (125340362): dual specificity mitogen-activated protein kinase kinase 1 [K04368; EC 2.7.12.2]
* Map2k2 (125348606): dual specificity mitogen-activated protein kinase kinase 2 [K04369; EC 2.7.12.2]
* Mapk3 (125340801): mitogen-activated protein kinase 3 [K04371; EC 2.7.11.24]
* Mapk1 (125349325): mitogen-activated protein kinase 1 [K04371; EC 2.7.11.24]
* 125343037: LOW QUALITY PROTEIN: ras-related C3 botulinum toxin substrate 1-like [K04392]
* Rac1 (125366701): ras-related C3 botulinum toxin substrate 1 isoform X1 [K04392]
* 125345861: cell division control protein 42 homolog [K04393]
* Cdc42 (125354689): cell division control protein 42 homolog [K04393]
* Pak1 (125362735): serine/threonine-protein kinase PAK 1 [K04409; EC 2.7.11.1]
* Pak2 (125351829): serine/threonine-protein kinase PAK 2 [K04410; EC 2.7.11.1]
* Crkl (125349344): crk-like protein [K04438]
* Crk (125365521): adapter molecule crk isoform X1 [K04438]
* Jun (125355221): transcription factor Jun [K04448]
* Akt2 (125338979): RAC-beta serine/threonine-protein kinase [K04456; EC 2.7.11.1]
* Akt3 (125359645): RAC-gamma serine/threonine-protein kinase isoform X1 [K04456; EC 2.7.11.1]
* 125363440: RAC serine/threonine-protein kinase [K04456; EC 2.7.11.1]
* Akt1 (125363452): RAC-alpha serine/threonine-protein kinase [K04456; EC 2.7.11.1]
* Crebbp (125340965): CREB-binding protein isoform X1 [K04498; EC 2.3.1.48]
* Ep300 (125357982): histone acetyltransferase p300 isoform X1 [K04498; EC 2.3.1.48]
* Met (125347055): hepatocyte growth factor receptor isoform X1 [K05099; EC 2.7.10.1]
* Vegfa (125352543): LOW QUALITY PROTEIN: vascular endothelial growth factor A [K05448]
* Hgf (125346953): hepatocyte growth factor isoform X1 [K05460]
* Pak3 (125343376): serine/threonine-protein kinase PAK 3 [K05733; EC 2.7.11.1]
* Pak4 (125368462): serine/threonine-protein kinase PAK 4 isoform X1 [K05734; EC 2.7.11.1]
* Pak6 (125340766): serine/threonine-protein kinase PAK 6 [K05735; EC 2.7.11.1]
* Pak5 (125352322): serine/threonine-protein kinase PAK 5 [K05736; EC 2.7.11.1]
* Rapgef1 (125350572): rap guanine nucleotide exchange factor 1 [K06277]
* Cdkn1a (125352645): cyclin-dependent kinase inhibitor 1 [K06625]
* Ptpn11 (125349100): tyrosine-protein phosphatase non-receptor type 11 isoform X1 [K07293; EC 3.1.3.48]
* Slc2a1 (125355023): solute carrier family 2, facilitated glucose transporter member 1 [K07299]
* Kras (125342925): GTPase KRas isoform X1 [K07827]
* Nras (125355453): GTPase NRas [K07828]
* 125345750: ras-related protein Rap-1b-like [K07836]
* Rap1b (125361483): ras-related protein Rap-1b [K07836]
* Hif1a (125362893): hypoxia-inducible factor 1-alpha isoform X1 [K08268]
* Tgfa (125356867): protransforming growth factor alpha isoform X1 [K08774]
* Araf (125343344): serine/threonine-protein kinase A-Raf [K08845; EC 2.7.11.1]
* Epas1 (125356478): LOW QUALITY PROTEIN: endothelial PAS domain-containing protein 1 [K09095]
* Arnt (125360055): aryl hydrocarbon receptor nuclear translocator isoform X1 [K09097]
* Tfe3 (125343304): transcription factor E3 isoform X1 [K09105]
* Egln2 (125339007): hypoxia-inducible factor prolyl hydroxylase [K09592; EC 1.14.11.29]
* Egln3 (125363127): hypoxia-inducible factor prolyl hydroxylase [K09592; EC 1.14.11.29]
* Egln1 (125366756): hypoxia-inducible factor prolyl hydroxylase [K09592; EC 1.14.11.29]
* Gab1 (125341644): GRB2-associated-binding protein 1 isoform X1 [K09593]
* Flcn (125365106): folliculin [K09594]
* Prcc (125359408): proline-rich protein PRCC [K13105]
* Tgfb1 (125338685): transforming growth factor beta-1 proprotein isoform X1 [K13375]
* Tgfb2 (125359114): transforming growth factor beta-2 proprotein isoform X1 [K13376]
* Tgfb3 (125363309): transforming growth factor beta-3 proprotein [K13377]
* Arnt2 (125368052): aryl hydrocarbon receptor nuclear translocator 2 isoform X1 [K15589]
* 125368185: LOW QUALITY PROTEIN: aryl hydrocarbon receptor nuclear translocator 2-like [K15589]
* Pdgfb (125358224): platelet-derived growth factor subunit B [K17386]

Name of this pathway: Renal cell carcinoma - Perognathus longimembris pacificus (Pacific pocket mouse)
KEGG pathway plop05211
Class: Human Diseases > Cancer: specific types

Renal cell cancer (RCC) accounts for ~3% of human malignancies and its incidence appears to be rising. Although most cases of RCC seem to occur sporadically, an inherited predisposition to renal cancer accounts for 1-4% of cases. RCC is not a single disease, it has several morphological subtypes. Conventional RCC (clear cell RCC) accounts for ~80% of cases, followed by papillary RCC (10-15%), chromophobe RCC (5%), and collecting duct RCC (<1%). Genes potentially involved in sporadic neoplasms of each particular type are VHL, MET, BHD, and FH respectively. In the absence of VHL, hypoxia-inducible factor alpha (HIF-alpha) accumulates, leading to production of several growth factors, including vascular endothelial growth factor and platelet-derived growth factor. Activated MET mediates a number of biological effects including motility, invasion of extracellular matrix, cellular transformation, prevention of apoptosis and metastasis formation. Loss of functional FH leads to accumulation of fumarate in the cell, triggering inhibition of HPH and preventing targeted pVHL-mediated degradation of HIF-alpha. BHD mutations cause the Birt-Hogg-Dube syndrome and its associated chromophobe, hybrid oncocytic, and conventional (clear cell) RCC.
